MapMan bin: Protein degradation > peptide tagging > Ubiquitin (UBQ)-anchor addition (ubiquitylation) > UBQ-ligase E3 activities > Cullin-based ubiquitylation complexes > CUL4-DDB1 ubiquitination complexes > CUL4 scaffold component
Species: Galdieria sulphuraria
Database: MapMan bin assignment (Mercator4 X4, Ensembl Plants 39)
Identifier: 19.4.1.5.4.3.1
Parent bin: Protein degradation > peptide tagging > Ubiquitin (UBQ)-anchor addition (ubiquitylation) > UBQ-ligase E3 activities > Cullin-based ubiquitylation complexes > CUL4-DDB1 ubiquitination complexes

Genes assigned to this bin (1):
- Gasu_56970 (ubiquitin-protein ligase (Cullin))
